N-acetylneuraminate degradation in Vibrio furnissii

Class: Amino-sugar metabolism. Proteins placed by automatic annotation (unreviewed entries).

Sub-pathway: D-fructose 6-phosphate from N-acetylneuraminate
Step 5 of 5: glucosamine-6-phosphate deaminase (EC 3.5.99.6). Genes: nagB (AMR76_05075, A0A0Q2N5D4)
  alpha-D-glucosamine 6-phosphate + H2O = beta-D-fructose 6-phosphate + NH4(+) [RHEA:12172]
